# Manes.01G249900 targets

Organism: Manihot esculenta
Source: PlantRegMap
Method: promoter motif matches that lie in conserved elements or pass the FunTFBS conservation filter

Targets with a functional binding site (FunTFBS) (120):
Manes.11G132300, Manes.05G024700, Manes.15G096500, Manes.01G169200, Manes.06G132000, Manes.15G026500, Manes.03G004500, Manes.05G190400, Manes.02G015400, Manes.06G147300, Manes.10G028900, Manes.03G046100, Manes.S019600, Manes.17G008700, Manes.05G160600, Manes.12G043000, Manes.17G032900, Manes.11G038100, Manes.15G154300, Manes.12G035000, Manes.03G210600, Manes.07G124500, Manes.14G071100, Manes.08G116600, Manes.02G140400,
Manes.16G028500, Manes.03G177900, Manes.03G201700, Manes.17G108500, Manes.15G006300, Manes.02G121300, Manes.07G095000, Manes.06G128200, Manes.13G069600, Manes.18G029700, Manes.01G252600, Manes.03G129100, Manes.03G150300, Manes.13G031100, Manes.11G162300, Manes.06G074500, Manes.01G239000, Manes.06G129100, Manes.05G174500, Manes.06G159400, Manes.08G152500, Manes.09G031800, Manes.12G087700, Manes.02G128600, Manes.18G015900,
Manes.08G081500, Manes.12G067400, Manes.14G025700, Manes.12G097000, Manes.07G124800, Manes.14G009500, Manes.13G128800, Manes.01G247500, Manes.09G094000, Manes.11G073200, Manes.02G092300, Manes.S080400, Manes.13G112600, Manes.03G023000, Manes.01G232000, Manes.05G118400, Manes.01G027200, Manes.12G043100, Manes.06G158800, Manes.05G146600, Manes.04G129900, Manes.06G111800, Manes.05G050200, Manes.09G161500, Manes.12G103000,
Manes.03G156900, Manes.05G090500, Manes.08G011200, Manes.18G077600, Manes.02G129900, Manes.14G018500, Manes.01G255800, Manes.01G099900, Manes.15G017100, Manes.05G172200, Manes.S051800, Manes.11G000400, Manes.17G055700, Manes.11G038200, Manes.12G051600, Manes.14G105700, Manes.18G049100, Manes.12G034900, Manes.15G051200, Manes.02G016400, Manes.04G130000, Manes.01G151800, Manes.02G146300, Manes.18G018200, Manes.02G096700,
Manes.15G046800, Manes.12G116800, Manes.05G016200, Manes.08G126700, Manes.18G020300, Manes.11G017400, Manes.14G022100, Manes.09G140000, Manes.01G004600, Manes.08G080600, Manes.18G032000, Manes.05G072300, Manes.16G109500, Manes.04G019500, Manes.07G049000, Manes.04G113900, Manes.15G049500, Manes.01G133900, Manes.06G147400, Manes.06G089800

Targets with a motif in a conserved element (338):
Manes.01G010000, Manes.01G011500, Manes.01G024300, Manes.01G035000, Manes.01G067700, Manes.01G070000, Manes.01G083200, Manes.01G092100, Manes.01G094200, Manes.01G107900, Manes.01G118200, Manes.01G131300, Manes.01G160800, Manes.01G162300, Manes.01G172100, Manes.01G185500, Manes.01G203800, Manes.01G226600, Manes.01G228300, Manes.01G229900, Manes.01G231500, Manes.01G232600, Manes.01G239500, Manes.01G249900, Manes.01G250000,
Manes.01G250800, Manes.01G253000, Manes.01G254700, Manes.01G255000, Manes.02G000900, Manes.02G006000, Manes.02G032500, Manes.02G043500, Manes.02G060000, Manes.02G076700, Manes.02G080700, Manes.02G089900, Manes.02G119900, Manes.02G126600, Manes.02G128700, Manes.02G158900, Manes.02G163700, Manes.02G192400, Manes.02G216600, Manes.03G021500, Manes.03G029600, Manes.03G041500, Manes.03G051800, Manes.03G056100, Manes.03G063500,
Manes.03G082900, Manes.03G085600, Manes.03G109900, Manes.03G140900, Manes.03G148800, Manes.03G149600, Manes.03G168700, Manes.03G168800, Manes.03G169700, Manes.03G178900, Manes.03G199900, Manes.03G203400, Manes.03G204600, Manes.04G000900, Manes.04G008500, Manes.04G011400, Manes.04G012600, Manes.04G015200, Manes.04G030400, Manes.04G059500, Manes.04G061500, Manes.04G076400, Manes.04G085200, Manes.04G087400, Manes.04G088800,
Manes.04G094200, Manes.04G101600, Manes.04G124900, Manes.04G146100, Manes.04G146400, Manes.04G165400, Manes.05G004000, Manes.05G013500, Manes.05G015100, Manes.05G015700, Manes.05G018500, Manes.05G018600, Manes.05G026700, Manes.05G033500, Manes.05G041000, Manes.05G043700, Manes.05G061400, Manes.05G065300, Manes.05G070900, Manes.05G071500, Manes.05G084300, Manes.05G087000, Manes.05G089600, Manes.05G106400, Manes.05G110000,
Manes.05G121400, Manes.05G124100, Manes.05G133600, Manes.05G135800, Manes.05G142000, Manes.05G155200, Manes.05G167100, Manes.05G170400, Manes.05G176700, Manes.05G177400, Manes.05G180500, Manes.05G202700, Manes.06G008200, Manes.06G028200, Manes.06G048300, Manes.06G066900, Manes.06G072000, Manes.06G078900, Manes.06G083700, Manes.06G086000, Manes.06G086100, Manes.06G090100, Manes.06G091600, Manes.06G092300, Manes.06G093900,
Manes.06G094100, Manes.06G099600, Manes.06G103300, Manes.06G104500, Manes.06G105600, Manes.06G113600, Manes.06G116400, Manes.06G121500, Manes.06G127300, Manes.06G135400, Manes.06G139900, Manes.06G143000, Manes.06G146900, Manes.06G153300, Manes.06G163500, Manes.06G164600, Manes.06G176700, Manes.07G020100, Manes.07G024700, Manes.07G035300, Manes.07G044900, Manes.07G063600, Manes.07G071800, Manes.07G093800, Manes.07G094300,
Manes.07G106700, Manes.07G110100, Manes.07G118400, Manes.07G119400, Manes.07G122500, Manes.07G130100, Manes.07G135600, Manes.07G140200, Manes.07G142100, Manes.08G031700, Manes.08G033700, Manes.08G046500, Manes.08G074200, Manes.08G079200, Manes.08G080400, Manes.08G081300, Manes.08G097500, Manes.08G100100, Manes.08G124800, Manes.08G135000, Manes.08G151500, Manes.08G159000, Manes.08G168100, Manes.08G171000, Manes.09G024400,
Manes.09G032500, Manes.09G035600, Manes.09G046800, Manes.09G057400, Manes.09G095600, Manes.09G095800, Manes.09G105200, Manes.10G007200, Manes.10G007600, Manes.10G017800, Manes.10G021200, Manes.10G023500, Manes.10G025500, Manes.10G029300, Manes.10G033600, Manes.10G034300, Manes.10G044900, Manes.10G052900, Manes.10G090700, Manes.10G094400, Manes.10G111600, Manes.10G123200, Manes.10G145700, Manes.11G068500, Manes.11G069400,
Manes.11G086600, Manes.11G088000, Manes.11G093000, Manes.11G097300, Manes.11G125200, Manes.11G125300, Manes.11G126600, Manes.11G137200, Manes.11G153300, Manes.11G159200, Manes.12G006900, Manes.12G009600, Manes.12G011200, Manes.12G011500, Manes.12G024200, Manes.12G026400, Manes.12G031300, Manes.12G036300, Manes.12G048000, Manes.12G066300, Manes.12G087300, Manes.12G088600, Manes.12G091200, Manes.12G107400, Manes.12G109200,
Manes.12G111300, Manes.12G141200, Manes.12G143500, Manes.13G012100, Manes.13G012400, Manes.13G016200, Manes.13G024500, Manes.13G025100, Manes.13G028600, Manes.13G035400, Manes.13G035500, Manes.13G037700, Manes.13G045100, Manes.13G073500, Manes.13G091100, Manes.13G115000, Manes.13G116000, Manes.13G118600, Manes.13G127100, Manes.13G143500, Manes.14G002800, Manes.14G002900, Manes.14G003500, Manes.14G005300, Manes.14G007500,
Manes.14G013600, Manes.14G017100, Manes.14G017800, Manes.14G024200, Manes.14G035300, Manes.14G043300, Manes.14G054600, Manes.14G056200, Manes.14G056300, Manes.14G078100, Manes.14G079000, Manes.14G086200, Manes.14G089300, Manes.14G092500, Manes.14G095800, Manes.14G098500, Manes.14G100300, Manes.14G102600, Manes.14G106500, Manes.14G108200, Manes.14G113600, Manes.14G128700, Manes.14G138700, Manes.14G161500, Manes.15G005200,
Manes.15G006000, Manes.15G006600, Manes.15G018800, Manes.15G025400, Manes.15G025500, Manes.15G033100, Manes.15G036200, Manes.15G039300, Manes.15G047000, Manes.15G060500, Manes.15G063200, Manes.15G107900, Manes.15G120900, Manes.15G127300, Manes.15G127800, Manes.15G136100, Manes.15G145700, Manes.15G159900, Manes.15G176400, Manes.16G006000, Manes.16G012600, Manes.16G019700, Manes.16G020700, Manes.16G033300, Manes.16G033400,
Manes.16G035900, Manes.16G036000, Manes.16G080600, Manes.16G083800, Manes.16G087300, Manes.16G097800, Manes.16G115400, Manes.16G132600, Manes.17G013600, Manes.17G017500, Manes.17G033300, Manes.17G055100, Manes.17G058500, Manes.17G065100, Manes.17G068500, Manes.17G081900, Manes.17G096600, Manes.17G097100, Manes.17G106600, Manes.17G119500, Manes.18G003900, Manes.18G019100, Manes.18G021100, Manes.18G022100, Manes.18G037600,
Manes.18G037900, Manes.18G049600, Manes.18G051100, Manes.18G058400, Manes.18G073400, Manes.18G087300, Manes.18G091300, Manes.18G095000, Manes.18G101300, Manes.S008600, Manes.S086100, Manes.S098300, Manes.S098600
